Path2Models BMID000000141615: Cysteine and methionine metabolism
Organism: Treponema paraluiscuniculi (strain Cuniculi A)
4 reactions and 3 genes.
The model assigns no subsystems; reactions are grouped by the KEGG pathway of their KEGG reaction, so a group may be only a fragment of its pathway. Arrows are two-way because the pipeline did not curate directions.

reaction | equation | compartment | EC | gene rule | PMID
MNXR55735_i: Methylthioadenosine methylthioribohydrolase | adenine + 5-S-methyl-5-thio-alpha-D-ribofuranose <-> 5'-S-methyl-5'-thioadenosine + H2O | intracellular | 3.2.2.16, 3.2.2.9 | TPCCA_0170 | -
MNXR3487_i: ATP:L-methionine S-adenosyltransferase | H2O + ATP + L-methionine zwitterion <-> diphosphate(3-) + S-adenosyl-L-methionine + phosphate | intracellular | 2.5.1.6 | TPCCA_0794 or MetaCyc_GJC6_817_MONOMER | -
MNXR579_i: S-Adenosyl-L-homocysteine homocysteinylribohydrolase | adenine + S-(5-deoxy-D-ribos-5-yl)-L-homocysteine zwitterion <-> S-adenosyl-L-homocysteine + H2O | intracellular | 3.2.2.9 | TPCCA_0170 | -
MNXR3495_i: 5-Methyltetrahydrofolate:L-homocysteine S-methyltransferase | L-methionine zwitterion + (6S)-5,6,7,8-tetrahydrofolate <-> homocysteine zwitterion + 5-methyltetrahydrofolate(2-) | intracellular | 2.1.1.13, 2.1.1.14 | - | -